Methionine biosynthesis in Starkeya novella DSM 506

Genome GCF_000092925.1 (Alphaproteobacteria); 7 of 10 orthologous groups present.

- ThrA, Homoserine dehydrogenase (COG0460; EC 1.1.1.3): SNOV_RS06805 (WP_013166180.1, 439 aa)
  (1) L-homoserine + NAD(+) = L-aspartate 4-semialdehyde + NADH + H(+). (2) L-homoserine + NADP(+) = L-aspartate 4-semialdehyde + NADPH + H(+)
- MetC, Cystathionine gamma-synthase (COG0626; EC 2.5.1.48): SNOV_RS06960 (WP_013166211.1, 403 aa), SNOV_RS22290 (WP_013169240.1, 401 aa)
  O-succinyl-L-homoserine + L-cysteine = L,L-cystathionine + succinate + H(+)
- MET2, Homoserine O-acetyltransferase (COG2021; EC 2.3.1.31): SNOV_RS17240 (WP_013168248.1, 396 aa)
  L-homoserine + acetyl-CoA = O-acetyl-L-homoserine + CoA
- MET17, O-acetylhomoserine sulfhydrylase (COG2873; EC 2.5.1.49): SNOV_RS11140 (WP_013167029.1, 430 aa)
  O-acetyl-L-homoserine + methanethiol = L-methionine + acetate + H(+)
- MetH1, Methionine synthase I (cobalamin-dependent), methyltransferase domain (COG0646; EC 2.1.1.13): SNOV_RS11585 (WP_013167119.1, 1244 aa)
  (6S)-5-methyl-5,6,7,8-tetrahydrofolate + L-homocysteine = (6S)-5,6,7,8-tetrahydrofolate + L-methionine
- MetH2, Methionine synthase I, cobalamin-binding domain (COG1410; EC 2.1.1.13): SNOV_RS11585 (WP_013167119.1, 1244 aa)
  (6S)-5-methyl-5,6,7,8-tetrahydrofolate + L-homocysteine = (6S)-5,6,7,8-tetrahydrofolate + L-methionine
- MetK, S-adenosylmethionine synthetase (COG0192; EC 2.5.1.6): SNOV_RS19690 (WP_013168726.1, 397 aa)
  L-methionine + ATP + H2O = S-adenosyl-L-methionine + phosphate + diphosphate
Not found in this genome: MetA (COG1897), MetE (COG0620), MetK2 (COG1812)
